EMBL GEMs Arcobacter nitrofigilis DSM 7299: Pentose phosphate pathway
Organism: Arcobacter nitrofigilis DSM 7299
12 reactions and 11 genes.
The model file names no subsystems; reactions are grouped by the subsystem or pathway that their identifiers have in BiGG, VMH, KEGG or MetaCyc, so a group may be only a fragment of its pathway.

- Sedoheptulose 1,7-bisphosphate <=> Dihydroxyacetone phosphate + D-Erythrose 4-phosphate in the cytosol. Sedoheptulose 1,7-bisphosphate D-glyceraldehyde-3-phosphate-lyase (EC 4.1.2.13), encoded by WP_013134421.1.
- Glyceraldehyde 3-phosphate + Sedoheptulose 7-phosphate <=> D-Erythrose 4-phosphate + D-Fructose 6-phosphate in the cytosol. Transaldolase (EC 2.2.1.2), encoded by WP_013136650.1.
- D-Erythrose 4-phosphate + D-Xylulose 5-phosphate <=> D-Fructose 6-phosphate + Glyceraldehyde 3-phosphate in the cytosol. Transketolase (EC 2.2.1.1), encoded by WP_013136321.1 or (WP_013136722.1 and WP_013136723.1).
- Alpha-D-Ribose 5-phosphate + D-Xylulose 5-phosphate <=> Glyceraldehyde 3-phosphate + Sedoheptulose 7-phosphate in the cytosol. Transketolase (EC 2.2.1.1), encoded by WP_013136321.1 or (WP_013136722.1 and WP_013136723.1).
- D-Glucose 6-phosphate + Nicotinamide adenine dinucleotide phosphate <=> 6-phospho-D-glucono-1,5-lactone + H+ + Nicotinamide adenine dinucleotide phosphate - reduced in the cytosol. Glucose 6-phosphate dehydrogenase (EC 1.1.1.49), encoded by WP_013134025.1.
- 6-phospho-D-glucono-1,5-lactone + H2O => 6-Phospho-D-gluconate + H+ in the cytosol. 6-phosphogluconolactonase (EC 3.1.1.31), encoded by WP_013134026.1.
- 6-Phospho-D-gluconate => 2-Dehydro-3-deoxy-D-gluconate 6-phosphate + H2O in the cytosol. 6-phosphogluconate dehydratase (EC 4.2.1.12), encoded by WP_013134027.1.
- 2-Dehydro-3-deoxy-D-gluconate 6-phosphate => Glyceraldehyde 3-phosphate + Pyruvate in the cytosol. 2-dehydro-3-deoxy-phosphogluconate aldolase (EC 4.1.2.55), encoded by WP_013134028.1.
- D-Glucose 6-phosphate <=> Beta D glucose 6 phosphate in the cytosol. Glucose 6 phosphate isomerase (EC 5.3.1.9), no gene assigned.
- Nicotinamide adenine dinucleotide phosphate + Beta D glucose 6 phosphate => 6-phospho-D-glucono-1,5-lactone + H+ + Nicotinamide adenine dinucleotide phosphate - reduced in the cytosol. Beta-D-Glucose-6-phosphate NADP+ 1-oxoreductase (EC 1.1.1.49), encoded by WP_013134025.1.
- Alpha-D-Ribose 5-phosphate <=> D-Ribulose 5-phosphate in the cytosol. Ribose-5-phosphate isomerase (EC 5.3.1.6), encoded by WP_013134716.1.
- D-Ribulose 5-phosphate <=> D-Xylulose 5-phosphate in the cytosol. Ribulose 5-phosphate 3-epimerase (EC 5.1.3.1), encoded by WP_013135957.1.

Genes: WP_013134028.1, WP_013134027.1, WP_013134421.1, WP_013134025.1, WP_013134026.1, WP_013135957.1, WP_013134716.1, WP_013136650.1, WP_013136321.1, WP_013136722.1, WP_013136723.1